A KEGG organism pathway
Organism: Macaca mulatta (rhesus monkey) (Eukaryotes > Animals > Mammals > Primates)
Projected from a reference pathway through KEGG orthologs, so not all of it need apply to this organism.

[Interactions and regulation (reference wiring, genes placed by orthology)]
- IL6 activates IL6R.
- IL6R indirectly activates STAT3.
- STAT3 induces expression of HIF1A.
- IFNG activates IFNGR1/IFNGR2.
- IFNGR1/IFNGR2 indirectly activates RELA/NFKB1.
- RELA/NFKB1 induces expression of HIF1A.
- INS/EGF/IGF1 activates INSR group (INSR, EGFR, IGF1R, ERBB2).
- INSR group indirectly activates MAP2K1/MAP2K2 and PIK3CA group (PIK3CA, PIK3CD, PIK3CB, PIK3R1, PIK3R3, PIK3R2).
- MAP2K1/MAP2K2 activates MAPK1/MAPK3.
- MAPK1/MAPK3 activates MKNK1/MKNK2.
- MAPK1/MAPK3 inhibits EIF4EBP1.
- MKNK1/MKNK2 activates EIF4E1B/EIF4E/EIF4E2.
- EIF4EBP1 inhibits EIF4E1B/EIF4E/EIF4E2.
- PIK3CA group activates AKT1/AKT2/AKT3.
- AKT1/AKT2/AKT3 indirectly activates MTOR.
- MTOR activates RPS6KB1/RPS6KB2.
- MTOR inhibits EIF4EBP1.
- RPS6KB1/RPS6KB2 activates RPS6.
- Lipopolysaccharide activates TLR4.
- TLR4 indirectly activates RELA/NFKB1.
- The complex of VHL + RBX1 + ELOB/715218 [ELOB] + ELOC/100428355 [ELOC] inhibits HIF1A by ubiquitination.
- Nitric oxide inhibits EGLN2/EGLN1/EGLN3.
- EGLN2/EGLN1/EGLN3 activates HIF1A.
- Oxygen activates EGLN2/EGLN1/EGLN3.
- Fe2+ activates EGLN2/EGLN1/EGLN3.
- The complex of ARNT + CREBBP/EP300 + HIF1A induces expression of TIMP1, LTBR, EPO, TF, TFRC, VEGFA, FLT1, EGF, SERPINE1, ANGPT1/ANGPT2/ANGPT4, TEK, EDN1, NOS2/114673005 [NOS2], NOS3, HMOX1, NPPA, SLC2A1, PDK1, HK3 group (HK3, HK2, HK1, HKDC1), PFKM group (PFKM, PFKL, PFKP, 100430850 [pfkA]), GAPDH, ALDOA group (ALDOA, ALDOC, ALDOB, 698034 [ALDO]), PGK1/PGK2/704249 [PGK], PFKFB3, LDHC group (LDHC, LDHAL6A, LDHA, LDHAL6B, LDHB, 696854 [LDH], 712268 [LDH]), BCL2, CDKN1A/CDKN1B and ENO1 group (ENO1, ENO2, ENO3, 694593 [ENO1_2_3], 704931 [ENO1_2_3]).
- Ascorbate activates EGLN2/EGLN1/EGLN3.
- 2-Oxoglutarate activates EGLN2/EGLN1/EGLN3.
- CYBB activates Superoxide.
- Superoxide activates PLCG1/PLCG2.
- PLCG1/PLCG2 activates Diacylglycerol and D-myo-Inositol 1,4,5-trisphosphate.
- Diacylglycerol activates PRKCA/PRKCB/PRKCG.
- PRKCA/PRKCB/PRKCG activates MTOR.
- PRKCA/PRKCB/PRKCG inhibits EGLN2/EGLN1/EGLN3.
- Calcium cation activates CAMK2D group (CAMK2D, CAMK2G, CAMK2B, CAMK2A).
- CAMK2D group activates CREBBP/EP300.
- PDK1 inhibits PDHA1/PDHA2/PDHB by phosphorylation.

[Genes]
- IFNGR1 (100423877): interferon gamma receptor 1 precursor [K05132]
- PDHA1 (100423990): pyruvate dehydrogenase E1 component subunit alpha, somatic form, mitochondrial [K00161; EC 1.2.4.1]
- 100428355: elongin-C [K03872]
- 100430850: ATP-dependent 6-phosphofructokinase, platelet type [K00850; EC 2.7.1.11]
- TF (106992286): serotransferrin precursor [K14736]
- MTOR (106992736): serine/threonine-protein kinase mTOR [K07203; EC 2.7.11.1]
- VHL (106996285): von Hippel-Lindau disease tumor suppressor isoform X1 [K03871]
- 114673005: LOW QUALITY PROTEIN: nitric oxide synthase, inducible-like [K13241; EC 1.14.13.39]
- EGLN2 (114674212): LOW QUALITY PROTEIN: egl nine homolog 2 [K09592; EC 1.14.11.29]
- STAT3 (574128): signal transducer and activator of transcription 3 isoform X1 [K04692]
- FLT1 (574133): vascular endothelial growth factor receptor 1 isoform X1 [K05096; EC 2.7.10.1]
- VEGFA (574209): vascular endothelial growth factor A isoform 1 precursor [K05448]
- PDHB (574227): pyruvate dehydrogenase E1 component subunit beta, mitochondrial [K00162; EC 1.2.4.1]
- IFNG (574282): interferon gamma precursor [K04687]
- TIMP1 (574348): metalloproteinase inhibitor 1 precursor [K16451]
- GAPDH (574353): glyceraldehyde-3-phosphate dehydrogenase [K00134; EC 1.2.1.12]
- TLR4 (574360): toll-like receptor 4 precursor [K10160]
- EGFR (613027): epidermal growth factor receptor isoform X1 [K04361; EC 2.7.10.1]
- LDHC (693731): L-lactate dehydrogenase C chain isoform X1 [K00016; EC 1.1.1.27]
- LDHAL6A (693907): L-lactate dehydrogenase A-like 6A [K00016; EC 1.1.1.27]
- LDHA (694309): L-lactate dehydrogenase A chain [K00016; EC 1.1.1.27]
- 694593: alpha-enolase [K01689; EC 4.2.1.11]
- CYBB (696542): cytochrome b-245 heavy chain [K21421; EC 1.-.-.-]
- 696854: LOW QUALITY PROTEIN: L-lactate dehydrogenase A chain [K00016; EC 1.1.1.27]
- ANGPT1 (697017): angiopoietin-1 precursor [K05465]
- PLCG1 (697069): 1-phosphatidylinositol 4,5-bisphosphate phosphodiesterase gamma-1 isoform X1 [K01116; EC 3.1.4.11]
- CDKN1B (697188): cyclin-dependent kinase inhibitor 1B [K06624]
- ERBB2 (697573): receptor tyrosine-protein kinase erbB-2 isoform X1 [K05083; EC 2.7.10.1]
- AKT1 (697747): RAC-alpha serine/threonine-protein kinase [K04456; EC 2.7.11.1]
- PDK1 (697772): pyruvate dehydrogenase (acetyl-transferring) kinase isozyme 1, mitochondrial [K12077; EC 2.7.11.2]
- 698034: LOW QUALITY PROTEIN: fructose-bisphosphate aldolase A-like [K01623; EC 4.1.2.13]
- HK3 (698120): hexokinase-3 isoform X1 [K00844; EC 2.7.1.1]
- CUL2 (698384): cullin-2 [K03870]
- IGF1 (698444): insulin-like growth factor I precursor [K05459]
- MAPK1 (698569): mitogen-activated protein kinase 1 [K04371; EC 2.7.11.24]
- EGF (698619): pro-epidermal growth factor isoform X2 [K04357]
- ELOC (698922): transcription elongation factor B polypeptide 1 [K03872]
- SLC2A1 (698931): solute carrier family 2, facilitated glucose transporter member 1 [K07299]
- PIK3R1 (698996): phosphatidylinositol 3-kinase regulatory subunit alpha [K02649]
- IFNGR2 (699489): interferon gamma receptor 2 [K05133]
- EDN1 (699982): endothelin-1 [K16366]
- ELOB (700034): elongin-B [K03873]
- AKT2 (700591): RAC-beta serine/threonine-protein kinase [K04456; EC 2.7.11.1]
- PRKCB (701195): protein kinase C beta type [K19662; EC 2.7.11.13]
- LDHAL6B (702403): L-lactate dehydrogenase A-like 6B [K00016; EC 1.1.1.27]
- CAMK2D (702504): calcium/calmodulin-dependent protein kinase type II subunit delta isoform X2 [K04515; EC 2.7.11.17]
- EGLN2 (703083): egl nine homolog 2 [K09592; EC 1.14.11.29]
- EIF4EBP1 (703628): eukaryotic translation initiation factor 4E-binding protein 1 [K07205]
- EIF4E1B (703732): eukaryotic translation initiation factor 4E type 1B [K03259]
- 704249: phosphoglycerate kinase 1-like [K00927; EC 2.7.2.3]
- CREBBP (704331): CREB-binding protein [K04498; EC 2.3.1.48]
- INS (704534): insulin [K04526]
- HIF1A (704678): hypoxia-inducible factor 1-alpha isoform X4 [K08268]
- 704931: alpha-enolase-like [K01689; EC 4.2.1.11]
- IL6 (705819): interleukin-6 precursor [K05405]
- CAMK2G (705980): calcium/calmodulin-dependent protein kinase type II subunit gamma [K04515; EC 2.7.11.17]
- INSR (706009): LOW QUALITY PROTEIN: insulin receptor [K04527; EC 2.7.10.1]
- LDHB (706110): L-lactate dehydrogenase B chain isoform LDHB [K00016; EC 1.1.1.27]
- EP300 (706258): histone acetyltransferase p300 [K04498; EC 2.3.1.48]
- PGK1 (706325): phosphoglycerate kinase 1 [K00927; EC 2.7.2.3]
- EIF4E (706751): eukaryotic translation initiation factor 4E [K03259]
- NOS2 (706921): nitric oxide synthase, inducible [K13241; EC 1.14.13.39]
- PGK2 (706939): phosphoglycerate kinase 2 [K00927; EC 2.7.2.3]
- CAMK2B (706977): calcium/calmodulin-dependent protein kinase type II subunit beta isoform X11 [K04515; EC 2.7.11.17]
- PIK3R3 (707310): phosphatidylinositol 3-kinase regulatory subunit gamma [K02649]
- BCL2 (707407): apoptosis regulator Bcl-2 [K02161]
- TEK (707455): angiopoietin-1 receptor isoform X1 [K05121; EC 2.7.10.1]
- PFKM (707806): ATP-dependent 6-phosphofructokinase, muscle type isoform X1 [K00850; EC 2.7.1.11]
- IGF1R (708227): insulin-like growth factor 1 receptor precursor [K05087; EC 2.7.10.1]
- ALDOA (708406): fructose-bisphosphate aldolase A isoform X2 [K01623; EC 4.1.2.13]
- MAPK3 (708938): mitogen-activated protein kinase 3 isoform X1 [K04371; EC 2.7.11.24]
- ALDOC (709213): fructose-bisphosphate aldolase C isoform X2 [K01623; EC 4.1.2.13]
- PDHA2 (709359): pyruvate dehydrogenase E1 component subunit alpha, testis-specific form, mitochondrial [K00161; EC 1.2.4.1]
- ENO1 (709378): enolase 1, (alpha) [K01689; EC 4.2.1.11]
- PIK3CA (709959): phosphatidylinositol 4,5-bisphosphate 3-kinase catalytic subunit alpha isoform [K00922; EC 2.7.1.153]
- MKNK1 (710061): MAP kinase-interacting serine/threonine-protein kinase 1 isoform X3 [K04372; EC 2.7.11.1]
- RBX1 (710252): E3 ubiquitin-protein ligase RBX1 [K03868; EC 2.3.2.32]
- NFKB1 (710324): nuclear factor NF-kappa-B p105 subunit [K02580]
- MAP2K1 (710415): dual specificity mitogen-activated protein kinase kinase 1 [K04368; EC 2.7.12.2]
- HK2 (710479): hexokinase-2 isoform X1 [K00844; EC 2.7.1.1]
- CAMK2A (710540): calcium/calmodulin-dependent protein kinase type II subunit alpha isoform X1 [K04515; EC 2.7.11.17]
- PIK3CD (710552): phosphatidylinositol 4,5-bisphosphate 3-kinase catalytic subunit delta isoform isoform X1 [K00922; EC 2.7.1.153]
- TFRC (711568): transferrin receptor protein 1 [K06503]
- HK1 (711922): hexokinase-1 isoform X1 [K00844; EC 2.7.1.1]
- RPS6KB1 (711979): ribosomal protein S6 kinase beta-1 isoform X1 [K04688; EC 2.7.11.1]
- HKDC1 (711995): putative hexokinase HKDC1 isoform X1 [K00844; EC 2.7.1.1]
- 712268: LOW QUALITY PROTEIN: L-lactate dehydrogenase A chain-like [K00016; EC 1.1.1.27]
- RPS6 (712274): 40S ribosomal protein S6 [K02991]
- LTBR (712550): tumor necrosis factor receptor superfamily member 3 precursor [K03159]
- PFKFB3 (713062): 6-phosphofructo-2-kinase/fructose-2, 6-bisphosphatase 3 isoform X5 [K01103; EC 2.7.1.105, 3.1.3.46]
- EGLN1 (713410): egl nine homolog 1 isoform X1 [K09592; EC 1.14.11.29]
- EIF4E2 (713487): eukaryotic translation initiation factor 4E type 2 [K03259]
- ALDOB (713818): fructose-bisphosphate aldolase B [K01623; EC 4.1.2.13]
- SERPINE1 (713883): plasminogen activator inhibitor 1 [K03982]
- PLCG2 (714173): 1-phosphatidylinositol 4,5-bisphosphate phosphodiesterase gamma-2 isoform X1 [K05859; EC 3.1.4.11]
- ENO2 (714208): gamma-enolase [K01689; EC 4.2.1.11]
- NOS3 (714231): nitric oxide synthase, endothelial isoform X1 [K13242; EC 1.14.13.39]
- EPAS1 (714641): endothelial PAS domain-containing protein 1 isoform X1 [K09095]
- AKT3 (714717): RAC-gamma serine/threonine-protein kinase [K04456; EC 2.7.11.1]
- NPPA (714994): natriuretic peptides A [K12334]
- ANGPT4 (715213): angiopoietin-4 [K05467]
- 715218: elongin-B [K03873]
- RELA (715919): transcription factor p65 isoform X1 [K04735]
- ARNT (715971): aryl hydrocarbon receptor nuclear translocator isoform X1 [K09097]
- PIK3CB (716098): phosphatidylinositol 4,5-bisphosphate 3-kinase catalytic subunit beta isoform isoform X1 [K00922; EC 2.7.1.153]
- IL6R (716690): interleukin-6 receptor subunit alpha isoform X2 [K05055]
- ANGPT2 (716811): angiopoietin-2 isoform X1 [K05466]
- EGLN3 (717342): egl nine homolog 3 [K09592; EC 1.14.11.29]
- PRKCA (718412): protein kinase C alpha type [K02677; EC 2.7.11.13]
- CDKN1A (719199): cyclin-dependent kinase inhibitor 1 [K06625]
- HMOX1 (719266): heme oxygenase 1 [K00510; EC 1.14.14.18]
- EPO (719294): erythropoietin precursor [K05437]
- PIK3R2 (719367): phosphatidylinositol 3-kinase regulatory subunit beta [K02649]
- PRKCG (720263): protein kinase C gamma type [K19663; EC 2.7.11.13]
- MKNK2 (721436): MAP kinase-interacting serine/threonine-protein kinase 2 [K04372; EC 2.7.11.1]
- ENO3 (721589): beta-enolase isoform X1 [K01689; EC 4.2.1.11]
- RPS6KB2 (721731): ribosomal protein S6 kinase beta-2 isoform X2 [K04688; EC 2.7.11.1]
- MAP2K2 (721821): dual specificity mitogen-activated protein kinase kinase 2 isoform X1 [K04369; EC 2.7.12.2]
- PFKL (722173): ATP-dependent 6-phosphofructokinase, liver type isoform X1 [K00850; EC 2.7.1.11]
- PFKP (722330): ATP-dependent 6-phosphofructokinase, platelet type isoform X1 [K00850; EC 2.7.1.11]

[Compounds on the reference map, across all species]
ATP; Oxygen; Pyruvate; Acetyl-CoA; 2-Oxoglutarate; D-Glucose; Ascorbate; Calcium cation; Diacylglycerol; (S)-Lactate; Lipopolysaccharide; Nitric oxide; Superoxide; D-myo-Inositol 1,4,5-trisphosphate; Fe2+

The pathway described above: HIF-1 signaling pathway - Macaca mulatta (rhesus monkey)
KEGG pathway mcc04066
Class: Environmental Information Processing > Signal transduction

Hypoxia-inducible factor 1 (HIF-1) is a transcription factor that functions as a master regulator of oxygen homeostasis. It consists of two subunits: an inducibly-expressed HIF-1alpha subunit and a constitutively-expressed HIF-1beta subunit. Under normoxia, HIF-1 alpha undergoes hydroxylation at specific prolyl residues which leads to an immediate ubiquitination and subsequent proteasomal degradation of the subunit. In contrast, under hypoxia, HIF-1 alpha subunit becomes stable and interacts with coactivators such as p300/CBP to modulate its transcriptional activity. Eventually, HIF-1 acts as a master regulator of numerous hypoxia-inducible genes under hypoxic conditions. The target genes of HIF-1 encode proteins that increase O2 delivery and mediate adaptive responses to O2 deprivation. Despite its name, HIF-1 is induced not only in response to reduced oxygen availability but also by other stimulants, such as nitric oxide, or various growth factors.

[Related pathways]
- Citrate cycle (TCA cycle); MAPK signaling pathway; Calcium signaling pathway; Ubiquitin mediated proteolysis; mTOR signaling pathway; PI3K-Akt signaling pathway; VEGF signaling pathway

[References]
- Semenza GL. Oxygen homeostasis. Wiley Interdiscip Rev Syst Biol Med 2:336-61 (2010) doi:10.1002/wsbm.69
- Mole DR and Ratcliffe PJ. Cellular oxygen sensing in health and disease. Pediatr Nephrol 23:681-94 (2008) doi:10.1007/s00467-007-0632-x
- Kaelin WG Jr and Ratcliffe PJ. Oxygen sensing by metazoans: the central role of the HIF hydroxylase pathway. Mol Cell 30:393-402 (2008) doi:10.1016/j.molcel.2008.04.009
- Palazon A et al. Molecular pathways: hypoxia response in immune cells fighting or promoting cancer. Clin Cancer Res 18:1207-13 (2012) doi:10.1158/1078-0432.CCR-11-1591
- Majmundar AJ et al. Hypoxia-inducible factors and the response to hypoxic stress. Mol Cell 40:294-309 (2010) doi:10.1016/j.molcel.2010.09.022
- Greer SN et al. The updated biology of hypoxia-inducible factor. EMBO J 31:2448-60 (2012) doi:10.1038/emboj.2012.125
- Zagorska A and Dulak J. HIF-1: the knowns and unknowns of hypoxia sensing. Acta Biochim Pol 51:563-85 (2004)
- Semenza GL. Regulation of oxygen homeostasis by hypoxia-inducible factor 1. Physiology (Bethesda) 24:97-106 (2009) doi:10.1152/physiol.00045.2008
- Wenger RH et al. Integration of oxygen signaling at the consensus HRE. Sci STKE 2005:re12 (2005) doi:10.1126/stke.3062005re12
- Lee JW et al. Hypoxia-inducible factor (HIF-1)alpha: its protein stability and biological functions. Exp Mol Med 36:1-12 (2004) doi:10.1038/emm.2004.1
- Weidemann A and Johnson RS. Biology of HIF-1alpha. Cell Death Differ 15:621-7 (2008) doi:10.1038/cdd.2008.12
- Harris AL. Hypoxia--a key regulatory factor in tumour growth. Nat Rev Cancer 2:38-47 (2002) doi:10.1038/nrc704
- Knaup KX et al. Mutual regulation of hypoxia-inducible factor and mammalian target of rapamycin as a function of oxygen availability. Mol Cancer Res 7:88-98 (2009) doi:10.1158/1541-7786.MCR-08-0288
- Kaluz S et al. Regulation of gene expression by hypoxia: integration of the HIF-transduced hypoxic signal at the hypoxia-responsive element. Clin Chim Acta 395:6-13 (2008) doi:10.1016/j.cca.2008.05.002
- Cadenas S et al. Mitochondrial reprogramming through cardiac oxygen sensors in ischaemic heart disease. Cardiovasc Res 88:219-28 (2010) doi:10.1093/cvr/cvq256
- Berchner-Pfannschmidt U et al. Oxygen-sensing under the influence of nitric oxide. Cell Signal 22:349-56 (2010) doi:10.1016/j.cellsig.2009.10.004
